Organism: Allobosea psychrotolerans. Proteins placed by automatic annotation (unreviewed entries).

Sub-pathway: L-histidine from 5-phospho-alpha-D-ribose 1-diphosphate
Step 1 of 9: ATP phosphoribosyltransferase (EC 2.4.2.17). Genes: CYD53_13121 (A0A2S4LTA3)
  1-(5-phospho-beta-D-ribosyl)-ATP + diphosphate = 5-phospho-alpha-D-ribose 1-diphosphate + ATP [RHEA:18473]
Step 2 of 9: phosphoribosyl-ATP diphosphatase (EC 3.6.1.31). Genes: hisE (CYD53_12335, A0A2S4LW08), hisE (CYD53_109185, A0A2S4M775)
  1-(5-phospho-beta-D-ribosyl)-ATP + H2O = 1-(5-phospho-beta-D-ribosyl)-5'-AMP + diphosphate + H(+) [RHEA:22828]
Step 3 of 9: phosphoribosyl-AMP cyclohydrolase (EC 3.5.4.19); phosphoribosyl-ATP diphosphatase (EC 3.6.1.31). Genes: hisI (CYD53_103222, A0A2S4MH91)
  1-(5-phospho-beta-D-ribosyl)-5'-AMP + H2O = 1-(5-phospho-beta-D-ribosyl)-5-[(5-phospho-beta-D-ribosylamino)methylideneamino]imidazole-4-carboxamide [RHEA:20049]
  1-(5-phospho-beta-D-ribosyl)-ATP + H2O = 1-(5-phospho-beta-D-ribosyl)-5'-AMP + diphosphate + H(+) [RHEA:22828]
Step 4 of 9: 1-(5-phosphoribosyl)-5-[(5-phosphoribosylamino)methylideneamino]imidazole-4-carboxamide isomerase (EC 5.3.1.16). Genes: hisA (CYD53_109188, A0A2S4M6W1)
  1-(5-phospho-beta-D-ribosyl)-5-[(5-phospho-beta-D-ribosylamino)methylideneamino]imidazole-4-carboxamide = 5-[(5-phospho-1-deoxy-D-ribulos-1-ylimino)methylamino]-1-(5-phospho-beta-D-ribosyl)imidazole-4-carboxamide [RHEA:15469]
Step 5 of 9: imidazole glycerol-phosphate synthase (EC 4.3.2.10). Genes: hisF (CYD53_109186, A0A2S4M6V6)
  5-[(5-phospho-1-deoxy-D-ribulos-1-ylimino)methylamino]-1-(5-phospho-beta-D-ribosyl)imidazole-4-carboxamide + L-glutamine = D-erythro-1-(imidazol-4-yl)glycerol 3-phosphate + 5-amino-1-(5-phospho-beta-D-ribosyl)imidazole-4-carboxamide + L-glutamate + H(+) [RHEA:24793]
Step 5 of 9: imidazole glycerol-phosphate synthase (EC 4.3.2.10); glutaminase (EC 3.5.1.2). Genes: hisH (CYD53_109189, A0A2S4M7A2)
  5-[(5-phospho-1-deoxy-D-ribulos-1-ylimino)methylamino]-1-(5-phospho-beta-D-ribosyl)imidazole-4-carboxamide + L-glutamine = D-erythro-1-(imidazol-4-yl)glycerol 3-phosphate + 5-amino-1-(5-phospho-beta-D-ribosyl)imidazole-4-carboxamide + L-glutamate + H(+) [RHEA:24793]
  L-glutamine + H2O = L-glutamate + NH4(+) [RHEA:15889]
Step 6 of 9: imidazoleglycerol-phosphate dehydratase (EC 4.2.1.19). Genes: hisB (CYD53_109191, A0A2S4M742)
  D-erythro-1-(imidazol-4-yl)glycerol 3-phosphate = 3-(imidazol-4-yl)-2-oxopropyl phosphate + H2O [RHEA:11040]
Step 7 of 9: histidinol-phosphate transaminase (EC 2.6.1.9). Genes: hisC (CYD53_12350, A0A2S4LW24), hisC (CYD53_104401, A0A2S4MFB5)
  L-histidinol phosphate + 2-oxoglutarate = 3-(imidazol-4-yl)-2-oxopropyl phosphate + L-glutamate [RHEA:23744]
Step 8 of 9: histidinol-phosphatase (EC 3.1.3.15). Genes: CYD53_108145 (A0A2S4M8F2)
  L-histidinol phosphate + H2O = L-histidinol + phosphate [RHEA:14465]
Step 9 of 9: histidinol dehydrogenase (EC 1.1.1.23). Genes: hisD (CYD53_104341, A0A2S4MF56)
  L-histidinol + 2 NAD(+) + H2O = L-histidine + 2 NADH + 3 H(+) [RHEA:20641]

Pathway: L-histidine biosynthesis (amino-acid biosynthesis) in Allobosea psychrotolerans.
